succinate to cytochrome c oxidase via plastocyanin in Hypericibacter adhaerens
Subsystem of Hypericibacter-adhaerens (paromita98/RECONSTRUCTION-OF-GENOME-SCALE-METABOLIC-MODEL), a genome-scale metabolic model of Hypericibacter adhaerens. It holds 7 reactions and 7 genes.

1. Ferrocytochrome-c:oxygen oxidoreductase (rxn00058_c0), EC 1.9.3.1
   4 H+ + O2 + 4 Cytochrome c2+ → 2 H2O + 4 Cytochrome c3+  (cytosol)
   Genes: (NZ_CP042582_1_751899_753356 or NZ_CP042582_1_861185_862786) and (NZ_CP042582_1_753386_754063 or NZ_CP042582_1_860386_861090) and NZ_CP042582_1_864673_865464

2. fumarate reductase (rxn08527_c0), EC 1.3.5.1
   Fumarate + Menaquinol 8 → Succinate + Menaquinone 8  (cytosol)
   Genes: NZ_CP042582_1_5242369_5241689 or NZ_CP042582_1_5247734_5245953

3. fumarate reductase complex (i.e. FRD, involved in anaerobic respiration, repressed in aerobic respiration) (rxn09272_c0), EC 1.3.5.1
   Succinate + Ubiquinone-8 → Fumarate + Ubiquinol-8  (cytosol)
   Genes: NZ_CP042582_1_5242369_5241689 or NZ_CP042582_1_5247734_5245953

4. fumarate reductase (rxn08528_c0), EC 1.3.5.1
   Fumarate + 2-Demethylmenaquinol 8 → Succinate + 2-Demethylmenaquinone 8  (cytosol)
   Genes: NZ_CP042582_1_5242369_5241689 or NZ_CP042582_1_5247734_5245953

5. Succinic dehydrogenase (rxn09417_c0), EC 1.3.5.1
   Succinate + Ubiquinone-6 → Fumarate + Ubiquinol-6  (cytosol)
   Genes: NZ_CP042582_1_5242369_5241689 or NZ_CP042582_1_5247734_5245953

6. succinate dehydrogenase (menaquinol 7:0 proton) (rxn13706_c0), EC 1.3.5.1
   Fumarate [cytosol] + mql7 [extracellular space] ⇌ Succinate [cytosol] + Menaquinone 7 [extracellular space]
   Genes: NZ_CP042582_1_5242369_5241689 or NZ_CP042582_1_5247734_5245953

7. succinate dehydrogenase (methylmenaquinol 7: 0proton) (rxn13707_c0), EC 1.3.5.1
   Fumarate [cytosol] + methymenaquinol 7 [extracellular space] → Succinate [cytosol] + methylmenaquinone 7 [extracellular space]
   Genes: NZ_CP042582_1_5242369_5241689 or NZ_CP042582_1_5247734_5245953